Organism: Macaca mulatta

Ligands in cell-cell communication lists:
SCGB1A1: listed by ConnectomeDB2025; inferred from the human pair; PMID 16423471

Receptor: LCN1